Fructose and mannose metabolism in Acetivibrio cellulolyticus CD2
Subsystem of AGORA2 Acetivibrio cellulolyticus CD2, a genome-scale metabolic model of Acetivibrio cellulolyticus CD2, version 2.01. It holds 7 reactions and 10 genes.

- D-Fructose 1-phosphate ⇌ Dihydroxyacetone phosphate + D-Glyceraldehyde in the cytosol. D-Fructose 1-Phosphate D-Glyceraldehyde-3-Phosphate-Lyase (EC 4.1.2.13), encoded by ACECE_RS0214800.
- GTP + H+ + D-Mannose 1-phosphate → GDP-alpha-D-mannose(2-) + Diphosphate in the cytosol. mannose-1-phosphate guanylyltransferase (EC 2.7.7.13), encoded by ACECE_RS0203155 or ACECE_RS0204740 or ACECE_RS0206115.
- D-Mannose 1-phosphate ⇌ D-Mannose 6-phosphate in the cytosol. Phosphomannomutase (EC 5.4.2.8), encoded by ACECE_RS0206115 or ACECE_RS0204740 or ACECE_RS0203155 or ACECE_RS0204725 or ACECE_RS0212205.
- D-Mannose 6-phosphate ⇌ D-Fructose 6-phosphate in the cytosol. Mannose-6-Phosphate Isomerase (EC 5.3.1.8), encoded by ACECE_RS0204665 or ACECE_RS0204165.
- NAD+ + D-Sorbitol 6-phosphate ⇌ D-Fructose 6-phosphate + H+ + NADH in the cytosol. sorbitol-6-phosphate dehydrogenase (EC 1.1.1.140), encoded by ACECE_RS0200450.
- D-glucose ⇌ D-Fructose in the cytosol. xylose isomerase (EC 5.3.1.5), encoded by ACECE_RS0205320.
- ATP + D-Fructose → ADP + D-Fructose 6-phosphate + H+ in the cytosol. Hexokinase (D-Fructose:ATP) (EC 2.7.1.1, 2.7.1.4), no gene assigned.